One subsystem of AGORA2 Bifidobacterium longum subsp infantis BT1, a genome-scale metabolic model of Bifidobacterium longum subsp infantis BT1, version 2.01: 11 reactions and 10 genes.

1. adenylsuccinate lyase, EC 4.3.2.2
   N6-(1,2-Dicarboxyethyl)-AMP <=> AMP + Fumarate  (cytosol)
   Genes: Bifidobacterium_longum_subsp_infantis_BT1__.RAST.CDS.1384

2. adenylosuccinate lyase, EC 4.3.2.2
   (S)-2-[5-Amino-1-(5-phospho-D-ribosyl)imidazole-4-carboxamido]succinate <=> 5-Amino-1-(5-Phospho-D-ribosyl)imidazole-4-carboxamide + Fumarate  (cytosol)
   Genes: Bifidobacterium_longum_subsp_infantis_BT1__.RAST.CDS.1384

3. Phosphoribosylaminoimidazolecarboxamide Formyltransferase, EC 2.1.2.3
   10-Formyltetrahydrofolate + 5-Amino-1-(5-Phospho-D-ribosyl)imidazole-4-carboxamide <=> 5-Formamido-1-(5-phospho-D-ribosyl)imidazole-4-carboxamide + 5,6,7,8-Tetrahydrofolate  (cytosol)
   Genes: Bifidobacterium_longum_subsp_infantis_BT1__.RAST.CDS.1880 and Bifidobacterium_longum_subsp_infantis_BT1__.RAST.CDS.1880

4. IMP Cyclohydrolase, EC 2.1.2.3, 3.5.4.10
   H2O + IMP <=> 5-Formamido-1-(5-phospho-D-ribosyl)imidazole-4-carboxamide  (cytosol)
   Genes: Bifidobacterium_longum_subsp_infantis_BT1__.RAST.CDS.1880 and Bifidobacterium_longum_subsp_infantis_BT1__.RAST.CDS.1880

5. Glutamine Phosphoribosyldiphosphate Amidotransferase, EC 2.4.2.14
   L-glutamine + H2O + 5-Phospho-alpha-D-ribose 1-diphosphate => L-glutamate + Diphosphate + 5-Phospho-beta-D-ribosylamine  (cytosol)
   Genes: Bifidobacterium_longum_subsp_infantis_BT1__.RAST.CDS.29

6. phosphoribosylglycinamide synthetase, EC 6.3.4.13
   ATP + Glycine + 5-Phospho-beta-D-ribosylamine => ADP + N1-(5-Phospho-D-ribosyl)glycinamide + H+ + phosphate  (cytosol)
   Genes: Bifidobacterium_longum_subsp_infantis_BT1__.RAST.CDS.31

7. GAR transformylase-T, EC 2.1.2.-
   ATP + Formate + N1-(5-Phospho-D-ribosyl)glycinamide => ADP + N2-Formyl-N1-(5-phospho-D-ribosyl)glycinamide + H+ + phosphate  (cytosol)
   Genes: Bifidobacterium_longum_subsp_infantis_BT1__.RAST.CDS.2355

8. Phosphoribosylformylglycinamidine Synthase, EC 6.3.5.3
   ATP + N2-Formyl-N1-(5-phospho-D-ribosyl)glycinamide + L-glutamine + H2O => ADP + 2-(Formamido)-N1-(5-phospho-D-ribosyl)acetamidine + L-glutamate + H+ + phosphate  (cytosol)
   Genes: Bifidobacterium_longum_subsp_infantis_BT1__.RAST.CDS.2358 and unknown gene and Bifidobacterium_longum_subsp_infantis_BT1__.RAST.CDS.2358

9. phosphoribosylaminoimidazole synthase, EC 6.3.3.1
   ATP + 2-(Formamido)-N1-(5-phospho-D-ribosyl)acetamidine => ADP + 5-amino-1-(5-phospho-D-ribosyl)imidazole + 2 H+ + phosphate  (cytosol)
   Genes: Bifidobacterium_longum_subsp_infantis_BT1__.RAST.CDS.30

10. Phosphoribosylaminoimidazole carboxylase, EC 4.1.1.21
   5-amino-1-(5-phospho-D-ribosyl)imidazole + ATP + Bicarbonate => 5-amino-1-(5-phospho-D-ribosyl)imidazole-4-carboxylate + ADP + H+ + phosphate  (cytosol)
   Genes: Bifidobacterium_longum_subsp_infantis_BT1__.RAST.CDS.47 and Bifidobacterium_longum_subsp_infantis_BT1__.RAST.CDS.46

11. phosphoribosylaminoimidazolesuccinocarboxamide synthase, EC 6.3.2.6
   5-amino-1-(5-phospho-D-ribosyl)imidazole-4-carboxylate + L-aspartate + ATP => (S)-2-[5-Amino-1-(5-phospho-D-ribosyl)imidazole-4-carboxamido]succinate + ADP + H+ + phosphate  (cytosol)
   Genes: Bifidobacterium_longum_subsp_infantis_BT1__.RAST.CDS.2357

Genes: Bifidobacterium_longum_subsp_infantis_BT1__.RAST.CDS.1384, Bifidobacterium_longum_subsp_infantis_BT1__.RAST.CDS.1880, Bifidobacterium_longum_subsp_infantis_BT1__.RAST.CDS.47, Bifidobacterium_longum_subsp_infantis_BT1__.RAST.CDS.46, Bifidobacterium_longum_subsp_infantis_BT1__.RAST.CDS.2355, Bifidobacterium_longum_subsp_infantis_BT1__.RAST.CDS.29, Bifidobacterium_longum_subsp_infantis_BT1__.RAST.CDS.31, Bifidobacterium_longum_subsp_infantis_BT1__.RAST.CDS.30, Bifidobacterium_longum_subsp_infantis_BT1__.RAST.CDS.2357, Bifidobacterium_longum_subsp_infantis_BT1__.RAST.CDS.2358

Subsystem: Purine synthesis